EMBL GEMs Methylobacillus rhizosphaerae Ca 68: Glycerophospholipid metabolism (part 1 of 2)
Organism: Methylobacillus rhizosphaerae Ca 68
167 reactions and 17 genes.
The model file names no subsystems; reactions are grouped by the subsystem or pathway that their identifiers have in BiGG, VMH, KEGG or MetaCyc, so a group may be only a fragment of its pathway.

- Dodecanoyl-ACP (n-C12:0ACP) + H+ + Phosphate => Acyl carrier protein + Dodecanoly-phosphate (n-C12:0) in the cytosol. Acyl-(acyl carrier protein):phosphate acyltransferase (C12:0), encoded by WP_089375506.1 or (WP_011479726.1 and WP_089375506.1).
- Dodecanoly-phosphate (n-C12:0) + Glycerol 3-phosphate => 1-dodecanoyl-sn-glycerol 3-phosphate + H+ + Phosphate in the cytosol. Acyl-phosphate:glycerol-3-phosphate acyltransferase (C12:0), encoded by WP_089374391.1.
- 1-dodecanoyl-sn-glycerol 3-phosphate + Dodecanoyl-ACP (n-C12:0ACP) => Acyl carrier protein + 1,2-didodecanoyl-sn-glycerol 3-phosphate in the cytosol. 1-tetradecanoyl-sn-glycerol 3-phosphate O-acyltransferase (n-C12:0) (EC 2.3.1.51), encoded by WP_089375882.1.
- CTP + H+ + 1,2-didodecanoyl-sn-glycerol 3-phosphate => CDP-1,2-didodecanoylglycerol + Diphosphate in the cytosol. CDP-diacylglycerol synthetase (n-C12:0) (EC 2.7.7.41), encoded by WP_089375519.1.
- CDP-1,2-didodecanoylglycerol + Glycerol 3-phosphate => CMP + H+ + Phosphatidylglycerophosphate (didodecanoyl, n-C12:0) in the cytosol. Phosphatidylglycerol synthase (n-C12:0) (EC 2.7.8.5), encoded by WP_089374666.1.
- H2O + Phosphatidylglycerophosphate (didodecanoyl, n-C12:0) => Phosphatidylglycerol (didodecanoyl, n-C12:0) + Phosphate in the cytosol. Phosphatidylglycerol phosphate phosphatase (n-C14:0) (EC 3.1.3.27), encoded by WP_089376331.1.
- CDP-1,2-didodecanoylglycerol + L-Serine => CMP + H+ + Phosphatidylserine (didodecanoyl, n-C12:0) in the cytosol. Phosphatidylserine syntase (n-C12:0) (EC 2.7.8.8), encoded by WP_089375650.1.
- H+ + Phosphatidylserine (didodecanoyl, n-C12:0) => CO2 + Phosphatidylethanolamine (didodecanoyl, n-C12:0) in the cytosol. Phosphatidylserine decarboxylase (n-C12:0) (EC 4.1.1.65), encoded by WP_089374548.1.
- H2O + 1,2-didodecanoyl-sn-glycerol 3-phosphate => 1,2-Diacyl-sn-glycerol (didodecanoyl, n-C12:0) + Phosphate in the cytosol. Phosphatidate phosphatase (n-C12:0), no gene assigned.
- 1,2-Diacyl-sn-glycerol (didodecanoyl, n-C12:0) + ATP => ADP + H+ + 1,2-didodecanoyl-sn-glycerol 3-phosphate in the cytosol. Diacylglycerol kinase (n-C12:0), encoded by WP_089375123.1.
- H+ + Myristoyl-ACP (n-C14:0ACP) + Phosphate => Acyl carrier protein + Tetradecanoyl-phosphate (n-C14:0) in the cytosol. Acyl-(acyl carrier protein):phosphate acyltransferase (C14:0), encoded by WP_089375506.1 or (WP_011479726.1 and WP_089375506.1).
- Glycerol 3-phosphate + Tetradecanoyl-phosphate (n-C14:0) => 1-tetradecanoyl-sn-glycerol 3-phosphate + H+ + Phosphate in the cytosol. Acyl-phosphate:glycerol-3-phosphate acyltransferase (C14:0), encoded by WP_089374391.1.
- 1-tetradecanoyl-sn-glycerol 3-phosphate + Myristoyl-ACP (n-C14:0ACP) => Acyl carrier protein + 1,2-ditetradecanoyl-sn-glycerol 3-phosphate in the cytosol. 1-tetradecanoyl-sn-glycerol 3-phosphate O-acyltransferase (n-C14:0) (EC 2.3.1.51), encoded by WP_089375882.1.
- CTP + H+ + 1,2-ditetradecanoyl-sn-glycerol 3-phosphate => CDP-1,2-ditetradecanoylglycerol + Diphosphate in the cytosol. CDP-diacylglycerol synthetase (n-C14:0) (EC 2.7.7.41), encoded by WP_089375519.1.
- CDP-1,2-ditetradecanoylglycerol + Glycerol 3-phosphate => CMP + H+ + Phosphatidylglycerophosphate (ditetradecanoyl, n-C14:0) in the cytosol. Phosphatidylglycerol synthase (n-C14:0), no gene assigned.
- H2O + Phosphatidylglycerophosphate (ditetradecanoyl, n-C14:0) => Phosphatidylglycerol (ditetradecanoyl, n-C14:0) + Phosphate in the cytosol. Phosphatidylglycerol phosphate phosphatase (n-C14:0), encoded by WP_089376331.1.
- CDP-1,2-ditetradecanoylglycerol + L-Serine => CMP + H+ + Phosphatidylserine (ditetradecanoyl, n-C14:0) in the cytosol. Phosphatidylserine syntase (n-C14:0), no gene assigned.
- H+ + Phosphatidylserine (ditetradecanoyl, n-C14:0) => CO2 + Phosphatidylethanolamine (ditetradecanoyl, n-C14:0) in the cytosol. Phosphatidylserine decarboxylase (n-C14:0), encoded by WP_089374548.1.
- H2O + 1,2-ditetradecanoyl-sn-glycerol 3-phosphate => 1,2-Diacyl-sn-glycerol (ditetradecanoyl, n-C14:0) + Phosphate in the cytosol. Phosphatidate phosphatase (n-C14:0), no gene assigned.
- 1,2-Diacyl-sn-glycerol (ditetradecanoyl, n-C14:0) + ATP => ADP + H+ + 1,2-ditetradecanoyl-sn-glycerol 3-phosphate in the cytosol. Diacylglycerol kinase (n-C14:0), encoded by WP_089375123.1.
- H+ + Phosphate + Cis-tetradec-7-enoyl-[acyl-carrier protein] (n-C14:1) => Acyl carrier protein + Tetradecanoyl-phosphate (n-C14:1) in the cytosol. Acyl-(acyl carrier protein):phosphate acyltransferase (C14:1), encoded by WP_089375506.1 or (WP_011479726.1 and WP_089375506.1).
- Glycerol 3-phosphate + Tetradecanoyl-phosphate (n-C14:1) => 1-tetradec-7-enoyl-sn-glycerol 3-phosphate + H+ + Phosphate in the cytosol. Acyl-phosphate:glycerol-3-phosphate acyltransferase (C14:1), encoded by WP_089374391.1.
- 1-tetradec-7-enoyl-sn-glycerol 3-phosphate + Cis-tetradec-7-enoyl-[acyl-carrier protein] (n-C14:1) => Acyl carrier protein + 1,2-ditetradec-7-enoyl-sn-glycerol 3-phosphate in the cytosol. 1-tetradec-7-enoyl-sn-glycerol 3-phosphate O-acyltransferase (n-C14:1) (EC 2.3.1.51), encoded by WP_089375882.1.
- CTP + H+ + 1,2-ditetradec-7-enoyl-sn-glycerol 3-phosphate => CDP-1,2-ditetradec-7-enoylglycerol + Diphosphate in the cytosol. CDP-diacylglycerol synthetase (n-C14:1) (EC 2.7.7.41), encoded by WP_089375519.1.
- CDP-1,2-ditetradec-7-enoylglycerol + Glycerol 3-phosphate => CMP + H+ + Phosphatidylglycerophosphate (ditetradec-7-enoyl, n-C14:1) in the cytosol. Phosphatidylglycerol synthase (n-C14:1), no gene assigned.
- H2O + Phosphatidylglycerophosphate (ditetradec-7-enoyl, n-C14:1) => Phosphatidylglycerol (ditetradec-7-enoyl, n-C14:1) + Phosphate in the cytosol. Phosphatidylglycerol phosphate phosphatase (n-C14:1), encoded by WP_089376331.1.
- CDP-1,2-ditetradec-7-enoylglycerol + L-Serine => CMP + H+ + Phosphatidylserine (ditetradec-7-enoyl, n-C14:1) in the cytosol. Phosphatidylserine syntase (n-C14:1), no gene assigned.
- H+ + Phosphatidylserine (ditetradec-7-enoyl, n-C14:1) => CO2 + Phosphatidylethanolamine (ditetradec-7-enoyl, n-C14:1) in the cytosol. Phosphatidylserine decarboxylase (n-C14:1), encoded by WP_089374548.1.
- H2O + 1,2-ditetradec-7-enoyl-sn-glycerol 3-phosphate => 1,2-Diacyl-sn-glycerol (ditetradec-7-enoyl, n-C14:1) + Phosphate in the cytosol. Phosphatidate phosphatase (n-C14:1), no gene assigned.
- 1,2-Diacyl-sn-glycerol (ditetradec-7-enoyl, n-C14:1) + ATP => ADP + H+ + 1,2-ditetradec-7-enoyl-sn-glycerol 3-phosphate in the cytosol. Diacylglycerol kinase (n-C14:1), encoded by WP_089375123.1.
- H+ + Palmitoyl-ACP (n-C16:0ACP) + Phosphate => Acyl carrier protein + Hexadecanoyl-phosphate (n-C16:0) in the cytosol. Acyl-(acyl carrier protein):phosphate acyltransferase (C16:0), encoded by WP_089375506.1 or (WP_011479726.1 and WP_089375506.1).
- Glycerol 3-phosphate + Hexadecanoyl-phosphate (n-C16:0) => 1-hexadecanoyl-sn-glycerol 3-phosphate + H+ + Phosphate in the cytosol. Acyl-phosphate:glycerol-3-phosphate acyltransferase (C16:0), encoded by WP_089374391.1.
- 1-hexadecanoyl-sn-glycerol 3-phosphate + Palmitoyl-ACP (n-C16:0ACP) => Acyl carrier protein + 1,2-dihexadecanoyl-sn-glycerol 3-phosphate in the cytosol. 1-hexadecanoyl-sn-glycerol 3-phosphate O-acyltransferase (n-C16:0) (EC 2.3.1.51), encoded by WP_089375830.1 or WP_089375882.1.
- CTP + H+ + 1,2-dihexadecanoyl-sn-glycerol 3-phosphate => CDP-1,2-dihexadecanoylglycerol + Diphosphate in the cytosol. CDP-diacylglycerol synthetase (n-C16:0) (EC 2.7.7.41), encoded by WP_089375519.1.
- CDP-1,2-dihexadecanoylglycerol + Myo-Inositol => CMP + H+ + Phosphatidyl 1D myo inositol in the cytosol. CDPPT160, no gene assigned.
- CDP-1,2-dihexadecanoylglycerol + Glycerol 3-phosphate => CMP + H+ + Phosphatidylglycerophosphate (dihexadecanoyl, n-C16:0) in the cytosol. Phosphatidylglycerol synthase (n-C16:0) (EC 2.7.8.5), encoded by WP_089374666.1.
- H2O + Phosphatidylglycerophosphate (dihexadecanoyl, n-C16:0) => Phosphatidylglycerol (dihexadecanoyl, n-C16:0) + Phosphate in the cytosol. Phosphatidylglycerol phosphate phosphatase (n-C16:0) (EC 3.1.3.27), encoded by WP_089376331.1.
- CDP-1,2-dihexadecanoylglycerol + L-Serine => CMP + H+ + Phosphatidylserine (dihexadecanoyl, n-C16:0) in the cytosol. Phosphatidylserine syntase (n-C16:0) (EC 2.7.8.8), encoded by WP_089375650.1.
- H+ + Phosphatidylserine (dihexadecanoyl, n-C16:0) => CO2 + Phosphatidylethanolamine (dihexadecanoyl, n-C16:0) in the cytosol. Phosphatidylserine decarboxylase (n-C16:0) (EC 4.1.1.65), encoded by WP_089374548.1.
- H+ + Cis-hexadec-9-enoyl-[acyl-carrier protein] (n-C16:1) + Phosphate => Acyl carrier protein + Hexadecanoyl-phosphate (n-C16:1) in the cytosol. Acyl-(acyl carrier protein):phosphate acyltransferase (C16:1), encoded by WP_089375506.1 or (WP_011479726.1 and WP_089375506.1).
- Glycerol 3-phosphate + Hexadecanoyl-phosphate (n-C16:1) => 1-hexadec-9-enoyl-sn-glycerol 3-phosphate + H+ + Phosphate in the cytosol. Acyl-phosphate:glycerol-3-phosphate acyltransferase (C16:1), encoded by WP_089374391.1.
- 1-hexadec-9-enoyl-sn-glycerol 3-phosphate + Cis-hexadec-9-enoyl-[acyl-carrier protein] (n-C16:1) => Acyl carrier protein + 1,2-dihexadec-9-enoyl-sn-glycerol 3-phosphate in the cytosol. 1-hexadec-7-enoyl-sn-glycerol 3-phosphate O-acyltransferase (n-C16:1) (EC 2.3.1.51), encoded by WP_089375882.1.
- CTP + H+ + 1,2-dihexadec-9-enoyl-sn-glycerol 3-phosphate => CDP-1,2-dihexadec-9-enoylglycerol + Diphosphate in the cytosol. CDP-diacylglycerol synthetase (n-C16:1) (EC 2.7.7.41), encoded by WP_089375519.1.
- CDP-1,2-dihexadec-9-enoylglycerol + Glycerol 3-phosphate => CMP + H+ + Phosphatidylglycerophosphate (dihexadec-9-enoyl, n-C16:1) in the cytosol. Phosphatidylglycerol synthase (n-C16:1) (EC 2.7.8.5), encoded by WP_089374666.1.
- H2O + Phosphatidylglycerophosphate (dihexadec-9-enoyl, n-C16:1) => Phosphatidylglycerol (dihexadec-9-enoyl, n-C16:1) + Phosphate in the cytosol. Phosphatidylglycerol phosphate phosphatase (n-C16:1) (EC 3.1.3.27), encoded by WP_089376331.1.
- CDP-1,2-dihexadec-9-enoylglycerol + L-Serine => CMP + H+ + Phosphatidylserine (dihexadec-9-enoyl, n-C16:1) in the cytosol. Phosphatidylserine syntase (n-C16:1) (EC 2.7.8.8), encoded by WP_089375650.1.
- H+ + Phosphatidylserine (dihexadec-9-enoyl, n-C16:1) => CO2 + Phosphatidylethanolamine (dihexadec-9enoyl, n-C16:1) in the cytosol. Phosphatidylserine decarboxylase (n-C16:1) (EC 4.1.1.65), encoded by WP_089374548.1.
- H2O + 1,2-dihexadec-9-enoyl-sn-glycerol 3-phosphate => 1,2-Diacyl-sn-glycerol (dihexadec-9-enoyl, n-C16:1) + Phosphate in the cytosol. Phosphatidate phosphatase (n-C16:1), no gene assigned.
- 1,2-Diacyl-sn-glycerol (dihexadec-9-enoyl, n-C16:1) + ATP => ADP + H+ + 1,2-dihexadec-9-enoyl-sn-glycerol 3-phosphate in the cytosol. Diacylglycerol kinase (n-C16:1), encoded by WP_089375123.1.
- H+ + Octadecanoyl-ACP (n-C18:0ACP) + Phosphate => Acyl carrier protein + Octadecanoyl-phosphate (n-C18:0) in the cytosol. Acyl-(acyl carrier protein):phosphate acyltransferase (C18:0), encoded by WP_089375506.1 or (WP_011479726.1 and WP_089375506.1).
- Glycerol 3-phosphate + Octadecanoyl-phosphate (n-C18:0) => 1-octadecanoyl-sn-glycerol 3-phosphate + H+ + Phosphate in the cytosol. Acyl-phosphate:glycerol-3-phosphate acyltransferase (C18:0), encoded by WP_089374391.1.
- 1-octadecanoyl-sn-glycerol 3-phosphate + Octadecanoyl-ACP (n-C18:0ACP) => Acyl carrier protein + 1,2-dioctadecanoyl-sn-glycerol 3-phosphate in the cytosol. 1-octadecanoyl-sn-glycerol 3-phosphate O-acyltransferase (n-C18:0) (EC 2.3.1.51), encoded by WP_089375882.1.
- CTP + H+ + 1,2-dioctadecanoyl-sn-glycerol 3-phosphate => CDP-1,2-dioctadecanoylglycerol + Diphosphate in the cytosol. CDP-diacylglycerol synthetase (n-C18:0) (EC 2.7.7.41), encoded by WP_089375519.1.
- CDP-1,2-dioctadecanoylglycerol + Glycerol 3-phosphate => CMP + H+ + Phosphatidylglycerophosphate (dioctadecanoyl, n-C18:0) in the cytosol. Phosphatidylglycerol synthase (n-C18:0) (EC 2.7.8.5), encoded by WP_089374666.1.
- H2O + Phosphatidylglycerophosphate (dioctadecanoyl, n-C18:0) => Phosphatidylglycerol (dioctadecanoyl, n-C18:0) + Phosphate in the cytosol. Phosphatidylglycerol phosphate phosphatase (n-C18:0) (EC 3.1.3.27), encoded by WP_089376331.1.
- CDP-1,2-dioctadecanoylglycerol + L-Serine => CMP + H+ + Phosphatidylserine (dioctadecanoyl, n-C18:0) in the cytosol. Phosphatidylserine syntase (n-C18:0) (EC 2.7.8.8), encoded by WP_089375650.1.
- H+ + Phosphatidylserine (dioctadecanoyl, n-C18:0) => CO2 + Phosphatidylethanolamine (dioctadecanoyl, n-C18:0) in the cytosol. Phosphatidylserine decarboxylase (n-C18:0) (EC 4.1.1.65), encoded by WP_089374548.1.
- H2O + 1,2-dioctadecanoyl-sn-glycerol 3-phosphate => 1,2-Diacyl-sn-glycerol (dioctadecanoyl, n-C18:0) + Phosphate in the cytosol. Phosphatidate phosphatase (n-C18:0), no gene assigned.
- 1,2-Diacyl-sn-glycerol (dioctadecanoyl, n-C18:0) + ATP => ADP + H+ + 1,2-dioctadecanoyl-sn-glycerol 3-phosphate in the cytosol. Diacylglycerol kinase (n-C18:0), encoded by WP_089375123.1.
- H+ + Cis-octadec-11-enoyl-[acyl-carrier protein] (n-C18:1) + Phosphate => Acyl carrier protein + Octadecanoyl-phosphate (n-C18:1) in the cytosol. Acyl-(acyl carrier protein):phosphate acyltransferase (C18:1), encoded by WP_089375506.1 or (WP_011479726.1 and WP_089375506.1).
- Glycerol 3-phosphate + Octadecanoyl-phosphate (n-C18:1) => 1-octadec-11-enoyl-sn-glycerol 3-phosphate + H+ + Phosphate in the cytosol. Acyl-phosphate:glycerol-3-phosphate acyltransferase (C18:1), encoded by WP_089374391.1.
- 1-octadec-11-enoyl-sn-glycerol 3-phosphate + Cis-octadec-11-enoyl-[acyl-carrier protein] (n-C18:1) => Acyl carrier protein + 1,2-dioctadec-11-enoyl-sn-glycerol 3-phosphate in the cytosol. 1-octadec-7-enoyl-sn-glycerol 3-phosphate O-acyltransferase (n-C18:1) (EC 2.3.1.51), encoded by WP_089375882.1.
- CTP + H+ + 1,2-dioctadec-11-enoyl-sn-glycerol 3-phosphate => CDP-1,2-dioctadec-11-enoylglycerol + Diphosphate in the cytosol. CDP-diacylglycerol synthetase (n-C18:1) (EC 2.7.7.41), encoded by WP_089375519.1.
- CDP-1,2-dioctadec-11-enoylglycerol + Glycerol 3-phosphate => CMP + H+ + Phosphatidylglycerophosphate (dioctadec-11-enoyl, n-C18:1) in the cytosol. Phosphatidylglycerol synthase (n-C18:1) (EC 2.7.8.5), encoded by WP_089374666.1.
- H2O + Phosphatidylglycerophosphate (dioctadec-11-enoyl, n-C18:1) => Phosphatidylglycerol (dioctadec-11-enoyl, n-C18:1) + Phosphate in the cytosol. Phosphatidylglycerol phosphate phosphatase (n-C18:1) (EC 3.1.3.27), encoded by WP_089376331.1.
- CDP-1,2-dioctadec-11-enoylglycerol + L-Serine => CMP + H+ + Phosphatidylserine (dioctadec-11-enoyl, n-C18:1) in the cytosol. Phosphatidylserine syntase (n-C18:1) (EC 2.7.8.8), encoded by WP_089375650.1.
- H+ + Phosphatidylserine (dioctadec-11-enoyl, n-C18:1) => CO2 + Phosphatidylethanolamine (dioctadec-11-enoyl, n-C18:1) in the cytosol. Phosphatidylserine decarboxylase (n-C18:1) (EC 4.1.1.65), encoded by WP_089374548.1.
- H2O + 1,2-dioctadec-11-enoyl-sn-glycerol 3-phosphate => 1,2-Diacyl-sn-glycerol (dioctadec-11-enoyl, n-C18:1) + Phosphate in the cytosol. Phosphatidate phosphatase (n-C18:1), no gene assigned.
- 1,2-Diacyl-sn-glycerol (dioctadec-11-enoyl, n-C18:1) + ATP => ADP + H+ + 1,2-dioctadec-11-enoyl-sn-glycerol 3-phosphate in the cytosol. Diacylglycerol kinase (n-C18:1), encoded by WP_089375123.1.
- 1,2-Diacyl-sn-glycerol (dihexadecanoyl, n-C16:0) + ATP => ADP + H+ + 1,2-dihexadecanoyl-sn-glycerol 3-phosphate in the cytosol. Diacylglycerol kinase (n-C16:0) (EC 2.7.1.107), encoded by WP_089375123.1.
- Dihydroxyacetone phosphate + H+ + NADPH => Glycerol 3-phosphate + NADP+ in the cytosol. Glycerol-3-phosphate dehydrogenase (NADP) (EC 1.1.1.94), encoded by WP_089374514.1.
- 2-dodecanoyl-sn-glycerol 3-phosphate + H2O => Dodecanoate (n-C12:0) + Glycerol 3-phosphate + 2 H+ in the cytosol. Lysophospholipase L2 (2-acylglycerophosphotidate, n-C12:0) (EC 3.1.1.5), no gene assigned.
- 2-Acyl-sn-glycero-3-phosphoethanolamine (n-C12:0) + ATP + Dodecanoate (n-C12:0) => AMP + Phosphatidylethanolamine (didodecanoyl, n-C12:0) + Diphosphate in the cytosol. 2-acyl-glycerophospho-ethanolamine acyltransferase (n-C12:0), encoded by WP_089375224.1.
- 2-Acyl-sn-glycero-3-phosphoglycerol (n-C12:0) + ATP + Dodecanoate (n-C12:0) => AMP + Phosphatidylglycerol (didodecanoyl, n-C12:0) + Diphosphate in the cytosol. 2-acyl-glycerophospho-glycerol acyltransferase (n-C12:0), encoded by WP_089375224.1.
- 2-tetradecanoyl-sn-glycerol 3-phosphate + H2O => Glycerol 3-phosphate + 2 H+ + Tetradecanoate (n-C14:0) in the cytosol. Lysophospholipase L2 (2-acylglycerophosphotidate, n-C14:0) (EC 3.1.1.5), no gene assigned.
- 2-Acyl-sn-glycero-3-phosphoethanolamine (n-C14:0) + ATP + Tetradecanoate (n-C14:0) => AMP + Phosphatidylethanolamine (ditetradecanoyl, n-C14:0) + Diphosphate in the cytosol. 2-acyl-glycerophospho-ethanolamine acyltransferase (n-C14:0), encoded by WP_089375224.1.
- 2-Acyl-sn-glycero-3-phosphoglycerol (n-C14:0) + ATP + Tetradecanoate (n-C14:0) => AMP + Phosphatidylglycerol (ditetradecanoyl, n-C14:0) + Diphosphate in the cytosol. 2-acyl-glycerophospho-glycerol acyltransferase (n-C14:0), encoded by WP_089375224.1.
- 2-tetradec-7-enoyl-sn-glycerol 3-phosphate + H2O => Glycerol 3-phosphate + 2 H+ + Tetradecenoate (n-C14:1) in the cytosol. Lysophospholipase L2 (2-acylglycerophosphotidate, n-C14:1) (EC 3.1.1.5), no gene assigned.
- 2-Acyl-sn-glycero-3-phosphoethanolamine (n-C14:1) + ATP + Tetradecenoate (n-C14:1) => AMP + Phosphatidylethanolamine (ditetradec-7-enoyl, n-C14:1) + Diphosphate in the cytosol. 2-acyl-glycerophospho-ethanolamine acyltransferase (n-C14:1), encoded by WP_089375224.1.
- 2-Acyl-sn-glycero-3-phosphoglycerol (n-C14:1) + ATP + Tetradecenoate (n-C14:1) => AMP + Phosphatidylglycerol (ditetradec-7-enoyl, n-C14:1) + Diphosphate in the cytosol. 2-acyl-glycerophospho-glycerol acyltransferase (n-C14:1), encoded by WP_089375224.1.
- 2-hexadecanoyl-sn-glycerol 3-phosphate + H2O => Glycerol 3-phosphate + 2 H+ + Hexadecanoate (n-C16:0) in the cytosol. Lysophospholipase L2 (2-acylglycerophosphotidate, n-C16:0) (EC 3.1.1.5), no gene assigned.
- 2-Acyl-sn-glycero-3-phosphoethanolamine (n-C16:0) + ATP + Hexadecanoate (n-C16:0) => AMP + Phosphatidylethanolamine (dihexadecanoyl, n-C16:0) + Diphosphate in the cytosol. 2-acyl-glycerophospho-ethanolamine acyltransferase (n-C16:0) (EC 2.3.1.40), encoded by WP_089375224.1.
- 2-Acyl-sn-glycero-3-phosphoglycerol (n-C16:0) + ATP + Hexadecanoate (n-C16:0) => AMP + Phosphatidylglycerol (dihexadecanoyl, n-C16:0) + Diphosphate in the cytosol. 2-acyl-glycerophospho-glycerol acyltransferase (n-C16:0), encoded by WP_089375224.1.
- 2-hexadec-9-enoyl-sn-glycerol 3-phosphate + H2O => Glycerol 3-phosphate + 2 H+ + Hexadecenoate (n-C16:1) in the cytosol. Lysophospholipase L2 (2-acylglycerophosphotidate, n-C16:1), no gene assigned.
- 2-Acyl-sn-glycero-3-phosphoethanolamine (n-C16:1) + ATP + Hexadecenoate (n-C16:1) => AMP + Phosphatidylethanolamine (dihexadec-9enoyl, n-C16:1) + Diphosphate in the cytosol. 2-acyl-glycerophospho-ethanolamine acyltransferase (n-C16:1), encoded by WP_089375224.1.
- 2-Acyl-sn-glycero-3-phosphoglycerol (n-C16:1) + ATP + Hexadecenoate (n-C16:1) => AMP + Phosphatidylglycerol (dihexadec-9-enoyl, n-C16:1) + Diphosphate in the cytosol. 2-acyl-glycerophospho-glycerol acyltransferase (n-C16:1), encoded by WP_089375224.1.
- 2-octadecanoyl-sn-glycerol 3-phosphate + H2O => Glycerol 3-phosphate + 2 H+ + Octadecanoate (n-C18:0) in the cytosol. Lysophospholipase L2 (2-acylglycerophosphotidate, n-C18:0) (EC 3.1.1.5), no gene assigned.